# Candidatus Midichloria mitochondrii IricVA

Carbohydrate-active enzymes of this genome, by CAZy family (locus or protein name [GenBank protein]).
Taxonomy ID: 696127
Lineage: cellular organisms; Bacteria; Pseudomonadati; Pseudomonadota; Alphaproteobacteria; Rickettsiales; Candidatus Midichloriaceae; Candidatus Midichloria; Candidatus Midichloria mitochondrii
Glycoside Hydrolases (GH) in 5 proteins; GlycosylTransferases (GT) in 8 proteins; Carbohydrate Esterases (CE) in 1 proteins

GH3 (1): midi_00527 [AEI88832.1]
GH5 (1): midi_00612 [AEI88911.1]
GH23 (1): midi_00116 [AEI88437.1]
GH102 (1): midi_00369 [AEI88679.1]
GHnc (1): midi_01247 [AEI89518.1]
GT2 (1): midi_01004 [AEI89284.1]
GT19 (1): midi_00675 (LpxB) [AEI88972.1]
GT28 (1): midi_01141 [AEI89417.1]
GT30 (1): midi_00881 (fragment) [AEI89167.1]
GT51 (2): midi_01027 (MrcB) [AEI89306.1]; midi_00540 (MrcA) [AEI88845.1]
GT119 (2): midi_00668 (RodA) [AEI88965.1]; midi_00617 (FtsW) [AEI88916.1]
CE11 (1): midi_00174 (LpxC) (fragment) [AEI88494.1]